Organism: Macaca mulatta

Receptors in cell-cell communication lists:
CD300LB: listed by ConnectomeDB2025; inferred from the human pair; PMID 20566714
[this ligand]: listed by ConnectomeDB2025; inferred from the human pair; PMID 17363299

Ligand: HAVCR1